Pathway: Glycerophospholipid metabolism - Eutrema salsugineum (saltwater cress)
KEGG pathway eus00564
Organism: Eutrema salsugineum (saltwater cress) (Eukaryotes > Plants > Eudicots > Mustard family)
Derived from the reference map by orthology, which does not show that the pathway is active here.
Class: Metabolism > Lipid metabolism

[Phosphatidylethanolamine (PE) biosynthesis, ethanolamine => PE (module M00092, complete in this genome)]
(1) Ethanolamine => Ethanolamine phosphate. ATP + Ethanolamine <=> ADP + Ethanolamine phosphate (R01468, EC 2.7.1.82). Catalysed by ethanolamine kinase: EUTSA_v10002015mg; choline/ethanolamine kinase: EUTSA_v10008064mg, EUTSA_v10018799mg, EUTSA_v10018814mg, EUTSA_v10029409mg.
(2) Ethanolamine phosphate => CDP-ethanolamine. CTP + Ethanolamine phosphate <=> Diphosphate + CDP-ethanolamine (R02038, EC 2.7.7.14). Catalysed by ethanolamine-phosphate cytidylyltransferase: EUTSA_v10016709mg.
(3) CDP-ethanolamine => Phosphatidylethanolamine. CDP-ethanolamine + 1,2-Diacyl-sn-glycerol <=> CMP + Phosphatidylethanolamine (R02057, EC 2.7.8.1). Catalysed by ethanolaminephosphotransferase: EUTSA_v10004378mg, EUTSA_v10007875mg.

[Phosphatidylcholine (PC) biosynthesis, choline => PC (module M00090, partly present)]
(1) Choline => Choline phosphate. ATP + Choline <=> ADP + Choline phosphate (R01021, EC 2.7.1.32). Catalysed by choline/ethanolamine kinase: EUTSA_v10008064mg, EUTSA_v10018799mg, EUTSA_v10018814mg, EUTSA_v10029409mg.
(2) Choline phosphate => CDP-choline. CTP + Choline phosphate <=> Diphosphate + CDP-choline (R01890, EC 2.7.7.15). Catalysed by choline-phosphate cytidylyltransferase: EUTSA_v10008150mg, EUTSA_v10016914mg, EUTSA_v10026062mg.
(3) CDP-choline => Phosphatidylcholine. Reaction R01321. No gene is listed for this step.

[Phosphatidylethanolamine (PE) biosynthesis, PA => PS => PE (module M00093, partly present)]
(1) Phosphatidate => CDP-diacylglycerol. CTP + Phosphatidate <=> Diphosphate + CDP-diacylglycerol (R01799, EC 2.7.7.41). Catalysed by phosphatidate cytidylyltransferase: EUTSA_v10001472mg, EUTSA_v10006014mg, EUTSA_v10017526mg, EUTSA_v10023471mg, EUTSA_v10025118mg, EUTSA_v10025295mg, EUTSA_v10026913mg.
(2) CDP-diacylglycerol => Phosphatidylserine. Reaction R01800. No gene is listed for this step.
(3) Phosphatidylserine => Phosphatidylethanolamine. Phosphatidylserine <=> Phosphatidylethanolamine + CO2 (R02055, EC 4.1.1.65). Catalysed by phosphatidylserine decarboxylase: EUTSA_v10012950mg, EUTSA_v10024661mg, EUTSA_v10025592mg.

[Further reactions]
  Phosphatidyl-N-methylethanolamine => Phosphatidyl-N-dimethylethanolamine. S-Adenosyl-L-methionine + Phosphatidyl-N-methylethanolamine <=> S-Adenosyl-L-homocysteine + Phosphatidyl-N-dimethylethanolamine (R03424, EC 2.1.1.71). Catalysed by phosphatidyl-N-methylethanolamine N-methyltransferase: EUTSA_v10019243mg.
  Phosphatidyl-N-dimethylethanolamine => Phosphatidylcholine. S-Adenosyl-L-methionine + Phosphatidyl-N-dimethylethanolamine <=> S-Adenosyl-L-homocysteine + Phosphatidylcholine (R01320, EC 2.1.1.71). Catalysed by phosphatidyl-N-methylethanolamine N-methyltransferase: EUTSA_v10019243mg.
  Phosphatidylcholine => Phosphatidate. Phosphatidylcholine + H2O <=> Phosphatidate + Choline (R01310, EC 3.1.4.4). Catalysed by phospholipase D1/2: EUTSA_v10003659mg, EUTSA_v10003665mg, EUTSA_v10006647mg, EUTSA_v10011246mg, EUTSA_v10011259mg, EUTSA_v10019948mg, EUTSA_v10019963mg, EUTSA_v10020083mg, EUTSA_v10024382mg, EUTSA_v10028422mg, EUTSA_v10028438mg, EUTSA_v10029240mg; phospholipase D3/4: EUTSA_v10004366mg.
  Phosphatidate => 1,2-Diacyl-sn-glycerol. Phosphatidate + H2O <=> 1,2-Diacyl-sn-glycerol + Orthophosphate (R02239, EC 3.1.3.4). Catalysed by phosphatidate phosphatase LPIN: EUTSA_v10003142mg, EUTSA_v10020030mg; diacylglycerol diphosphate phosphatase / phosphatidate phosphatase: EUTSA_v10000962mg, EUTSA_v10008246mg, EUTSA_v10020998mg, EUTSA_v10021929mg.
  1,2-Diacyl-sn-glycerol => Phosphatidate. ATP + 1,2-Diacyl-sn-glycerol <=> ADP + Phosphatidate (R02240, EC 2.7.1.107). Catalysed by diacylglycerol kinase (ATP): EUTSA_v10001971mg, EUTSA_v10003726mg, EUTSA_v10012787mg, EUTSA_v10013375mg, EUTSA_v10022666mg, EUTSA_v10025025mg, EUTSA_v10027135mg.
  Phosphatidylcholine => Choline phosphate + 1,2-Diacyl-sn-glycerol. Phosphatidylcholine + H2O <=> 1,2-Diacyl-sn-glycerol + Choline phosphate (R01312, EC 3.1.4.3). Catalysed by phospholipase C: EUTSA_v10001963mg, EUTSA_v10007332mg, EUTSA_v10010294mg, EUTSA_v10020472mg.
  Phosphatidylcholine => 1-Acyl-sn-glycero-3-phosphocholine. Phosphatidylcholine + H2O <=> 1-Acyl-sn-glycero-3-phosphocholine + Fatty acid (R01315, EC 3.1.1.4). Catalysed by secretory phospholipase A2: EUTSA_v10002685mg; TAG lipase / steryl ester hydrolase / phospholipase A2 / LPA acyltransferase: EUTSA_v10005816mg, EUTSA_v10012694mg.
  1-Acyl-sn-glycero-3-phosphocholine => Phosphatidylcholine. Acyl-CoA + 1-Acyl-sn-glycero-3-phosphocholine <=> CoA + Phosphatidylcholine (R01318, EC 2.3.1.23). Catalysed by lysophosphatidylcholine acyltransferase / lyso-PAF acetyltransferase: EUTSA_v10001388mg, EUTSA_v10018678mg; lysophospholipid acyltransferase: EUTSA_v10007564mg, EUTSA_v10023446mg.
  Phosphatidylcholine => 2-Acyl-sn-glycero-3-phosphocholine. Phosphatidylcholine + H2O <=> 2-Acyl-sn-glycero-3-phosphocholine + Fatty acid (R01316, EC 3.1.1.32). Catalysed by phospholipase A1: EUTSA_v10001768mg; phospholipase A1: EUTSA_v10020730mg, EUTSA_v10024879mg.
  sn-Glycero-3-phosphocholine => sn-Glycerol 3-phosphate + Choline. sn-Glycero-3-phosphocholine + H2O <=> Choline + sn-Glycerol 3-phosphate (R01030, EC 3.1.4.46). Catalysed by glycerophosphoryl diester phosphodiesterase: EUTSA_v10013858mg, EUTSA_v10018684mg; glycerophosphodiester phosphodiesterase: EUTSA_v10003237mg, EUTSA_v10021007mg, EUTSA_v10027797mg.
  sn-Glycerol 3-phosphate <=> Glycerone phosphate. sn-Glycerol 3-phosphate + NAD+ <=> Glycerone phosphate + NADH + H+ (R00842, EC 1.1.1.8). Catalysed by glycerol-3-phosphate dehydrogenase (NAD+): EUTSA_v10016621mg, EUTSA_v10016719mg, EUTSA_v10020695mg, EUTSA_v10027824mg.
  1-Acyl-sn-glycerol 3-phosphate => Phosphatidate. Phosphatidate + CoA <=> 1-Acyl-sn-glycerol 3-phosphate + Acyl-CoA (R02241, EC 2.3.1.51). Catalysed by 1-acyl-sn-glycerol-3-phosphate acyltransferase: EUTSA_v10025500mg; lysocardiolipin and lysophospholipid acyltransferase: EUTSA_v10018706mg, EUTSA_v10020918mg; lysophospholipid acyltransferase: EUTSA_v10007564mg, EUTSA_v10023446mg; lysophosphatidic acid acyltransferase / lysophosphatidylinositol acyltransferase: EUTSA_v10006028mg, EUTSA_v10011593mg; TAG lipase / steryl ester hydrolase / phospholipase A2 / LPA acyltransferase: EUTSA_v10005816mg, EUTSA_v10012694mg.
  sn-Glycerol 3-phosphate <=> Glycerone phosphate. sn-Glycerol 3-phosphate + FAD <=> Glycerone phosphate + FADH2 (R00848, EC 1.1.5.3). Catalysed by glycerol-3-phosphate dehydrogenase: EUTSA_v10020293mg.
  sn-Glycerol 3-phosphate => 1-Acyl-sn-glycerol 3-phosphate. sn-Glycerol 3-phosphate + Acyl-CoA <=> 1-Acyl-sn-glycerol 3-phosphate + CoA (R00851, EC 2.3.1.15). Catalysed by glycerol-3-phosphate O-acyltransferase: EUTSA_v10007540mg; glycerol-3-phosphate O-acyltransferase 3/4: EUTSA_v10013846mg; glycerol-3-phosphate acyltransferase: EUTSA_v10007168mg, EUTSA_v10007347mg, EUTSA_v10007431mg, EUTSA_v10015521mg, EUTSA_v10016551mg, EUTSA_v10020574mg, EUTSA_v10028577mg, EUTSA_v10028601mg.
  CDP-glycerol => sn-Glycerol 3-phosphate. CDP-glycerol + H2O <=> CMP + sn-Glycerol 3-phosphate (R00855, EC 3.6.1.16). Catalysed by manganese-dependent ADP-ribose/CDP-alcohol diphosphatase: EUTSA_v10025788mg.
  Acyl-CoA + sn-Glycerol 3-phosphate => 2-Acyl-sn-glycerol 3-phosphate. sn-Glycerol 3-phosphate + Acyl-CoA <=> 2-Acyl-sn-glycerol 3-phosphate + CoA (R06872, EC 2.3.1.198). Catalysed by glycerol-3-phosphate acyltransferase: EUTSA_v10007168mg, EUTSA_v10007347mg, EUTSA_v10007431mg, EUTSA_v10015521mg, EUTSA_v10016551mg, EUTSA_v10020574mg, EUTSA_v10028577mg, EUTSA_v10028601mg.
  Phosphatidylserine => 2-Acyl-sn-glycero-3-phosphoserine. Phosphatidylserine + H2O <=> 2-Acyl-sn-glycero-3-phosphoserine + Fatty acid (R04034, EC 3.1.1.32). Catalysed by phospholipase A1: EUTSA_v10001768mg; phospholipase A1: EUTSA_v10020730mg, EUTSA_v10024879mg.
  2-Acyl-sn-glycero-3-phosphocholine => sn-Glycero-3-phosphocholine. 2-Acyl-sn-glycero-3-phosphocholine + H2O <=> sn-Glycero-3-phosphocholine + Fatty acid (R02747, EC 3.1.1.5). Catalysed by lysophospholipase II: EUTSA_v10011726mg, EUTSA_v10011946mg, EUTSA_v10012079mg, EUTSA_v10012118mg, EUTSA_v10012252mg, EUTSA_v10014480mg, EUTSA_v10021374mg.
  Phosphatidylethanolamine => Phosphatidate. Phosphatidylethanolamine + H2O <=> Ethanolamine + Phosphatidate (R02051, EC 3.1.4.4). Catalysed by phospholipase D1/2: EUTSA_v10003659mg, EUTSA_v10003665mg, EUTSA_v10006647mg, EUTSA_v10011246mg, EUTSA_v10011259mg, EUTSA_v10019948mg, EUTSA_v10019963mg, EUTSA_v10020083mg, EUTSA_v10024382mg, EUTSA_v10028422mg, EUTSA_v10028438mg, EUTSA_v10029240mg; phospholipase D3/4: EUTSA_v10004366mg.
  Phosphatidylethanolamine => Ethanolamine phosphate + 1,2-Diacyl-sn-glycerol. Phosphatidylethanolamine + H2O <=> 1,2-Diacyl-sn-glycerol + Ethanolamine phosphate (R02052, EC 3.1.4.3). Catalysed by phospholipase C: EUTSA_v10001963mg, EUTSA_v10007332mg, EUTSA_v10010294mg, EUTSA_v10020472mg.
  Ethanolamine phosphate => N-Methylethanolamine phosphate. S-Adenosyl-L-methionine + Ethanolamine phosphate <=> S-Adenosyl-L-homocysteine + N-Methylethanolamine phosphate (R02037, EC 2.1.1.103). Catalysed by phosphoethanolamine N-methyltransferase: EUTSA_v10011451mg, EUTSA_v10012068mg, EUTSA_v10018431mg, EUTSA_v10020595mg.
  N-Methylethanolamine phosphate => Phosphodimethylethanolamine. S-Adenosyl-L-methionine + N-Methylethanolamine phosphate <=> S-Adenosyl-L-homocysteine + Phosphodimethylethanolamine (R06868, EC 2.1.1.103). Catalysed by phosphoethanolamine N-methyltransferase: EUTSA_v10011451mg, EUTSA_v10012068mg, EUTSA_v10018431mg, EUTSA_v10020595mg.
  Phosphodimethylethanolamine => Choline phosphate. S-Adenosyl-L-methionine + Phosphodimethylethanolamine <=> S-Adenosyl-L-homocysteine + Choline phosphate (R06869, EC 2.1.1.103). Catalysed by phosphoethanolamine N-methyltransferase: EUTSA_v10011451mg, EUTSA_v10012068mg, EUTSA_v10018431mg, EUTSA_v10020595mg.
  Phosphatidylethanolamine => 1-Acyl-sn-glycero-3-phosphoethanolamine. Phosphatidylethanolamine + H2O <=> 1-Acyl-sn-glycero-3-phosphoethanolamine + Fatty acid (R02053, EC 3.1.1.4). Catalysed by secretory phospholipase A2: EUTSA_v10002685mg; TAG lipase / steryl ester hydrolase / phospholipase A2 / LPA acyltransferase: EUTSA_v10005816mg, EUTSA_v10012694mg.
  sn-Glycero-3-phosphoethanolamine => Ethanolamine + sn-Glycerol 3-phosphate. sn-Glycero-3-phosphoethanolamine + H2O <=> Ethanolamine + sn-Glycerol 3-phosphate (R01470, EC 3.1.4.46). Catalysed by glycerophosphoryl diester phosphodiesterase: EUTSA_v10013858mg, EUTSA_v10018684mg; glycerophosphodiester phosphodiesterase: EUTSA_v10003237mg, EUTSA_v10021007mg, EUTSA_v10027797mg.
  1-Acyl-sn-glycero-3-phosphoethanolamine => Phosphatidylethanolamine. Phosphatidylethanolamine + CoA <=> 1-Acyl-sn-glycero-3-phosphoethanolamine + Acyl-CoA (R04480, EC 2.3.1.23). Catalysed by lysophospholipid acyltransferase: EUTSA_v10007564mg, EUTSA_v10023446mg.
  Phosphatidylethanolamine => 2-Acyl-sn-glycero-3-phosphoethanolamine. Phosphatidylethanolamine + H2O <=> 2-Acyl-sn-glycero-3-phosphoethanolamine + Fatty acid (R02054, EC 3.1.1.32). Catalysed by phospholipase A1: EUTSA_v10001768mg; phospholipase A1: EUTSA_v10020730mg, EUTSA_v10024879mg.
  2-Acyl-sn-glycero-3-phosphoethanolamine => sn-Glycero-3-phosphoethanolamine. 2-Acyl-sn-glycero-3-phosphoethanolamine + H2O <=> Fatty acid + sn-Glycero-3-phosphoethanolamine (R03417, EC 3.1.1.5). Catalysed by lysophospholipase II: EUTSA_v10011726mg, EUTSA_v10011946mg, EUTSA_v10012079mg, EUTSA_v10012118mg, EUTSA_v10012252mg, EUTSA_v10014480mg, EUTSA_v10021374mg.
  Phosphatidylethanolamine => Phosphatidylserine. Phosphatidylethanolamine + L-Serine <=> Phosphatidylserine + Ethanolamine (R07376, EC 2.7.8.29). Catalysed by phosphatidylserine synthase 2: EUTSA_v10007726mg.
  CDP-diacylglycerol => Phosphatidylglycerophosphate. CDP-diacylglycerol + sn-Glycerol 3-phosphate <=> CMP + Phosphatidylglycerophosphate (R01801, EC 2.7.8.5). Catalysed by CDP-diacylglycerol---glycerol-3-phosphate 3-phosphatidyltransferase: EUTSA_v10010682mg, EUTSA_v10016968mg.
  Phosphatidylglycerophosphate => Phosphatidylglycerol. Phosphatidylglycerophosphate + H2O <=> Phosphatidylglycerol + Orthophosphate (R02029, EC 3.1.3.27). Catalysed by phosphatidylglycerophosphatase: EUTSA_v10006084mg.
  Phosphatidylglycerol => 1,2-Diacyl-sn-glycerol + 1,2-Diacyl-sn-glycerol. Phosphatidylglycerol + H2O <=> 1,2-Diacyl-sn-glycerol + sn-Glycerol 3-phosphate (R02027, EC 3.1.4.3). Catalysed by phospholipase C: EUTSA_v10001963mg, EUTSA_v10007332mg, EUTSA_v10010294mg, EUTSA_v10020472mg.
  CDP-diacylglycerol + Phosphatidylglycerol => Cardiolipin. Phosphatidylglycerol + CDP-diacylglycerol <=> Cardiolipin + CMP (R02030, EC 2.7.8.41). Catalysed by cardiolipin synthase (CMP-forming): EUTSA_v10028782mg.
  Monolysocardiolipin => Cardiolipin. Acyl-CoA + Monolysocardiolipin <=> CoA + Cardiolipin (R09037, EC 2.3.1.-). Catalysed by monolysocardiolipin acyltransferase: EUTSA_v10018972mg, EUTSA_v10020802mg; lysocardiolipin and lysophospholipid acyltransferase: EUTSA_v10018706mg, EUTSA_v10020918mg.
  CDP-diacylglycerol => 1-Phosphatidyl-D-myo-inositol. CDP-diacylglycerol + myo-Inositol <=> CMP + 1-Phosphatidyl-D-myo-inositol (R01802, EC 2.7.8.11). Catalysed by CDP-diacylglycerol--inositol 3-phosphatidyltransferase: EUTSA_v10019092mg, EUTSA_v10026160mg.
  1-Acylglycerophosphoinositol => 1-Phosphatidyl-D-myo-inositol. Acyl-CoA + 1-Acylglycerophosphoinositol <=> CoA + 1-Phosphatidyl-D-myo-inositol (R09034, EC 2.3.1.-). Catalysed by lysocardiolipin and lysophospholipid acyltransferase: EUTSA_v10018706mg, EUTSA_v10020918mg; lysophospholipid acyltransferase: EUTSA_v10007564mg, EUTSA_v10023446mg; lysophosphatidic acid acyltransferase / lysophosphatidylinositol acyltransferase: EUTSA_v10006028mg, EUTSA_v10011593mg.
  1-Acyl-sn-glycero-3-phosphoserine => Phosphatidylserine. Acyl-CoA + 1-Acyl-sn-glycero-3-phosphoserine <=> CoA + Phosphatidylserine (R09035, EC 2.3.1.-). Catalysed by lysophospholipid acyltransferase: EUTSA_v10007564mg, EUTSA_v10023446mg.
  1-Acyl-sn-glycero-3-phosphoglycerol => Phosphatidylglycerol. Acyl-CoA + 1-Acyl-sn-glycero-3-phosphoglycerol <=> CoA + Phosphatidylglycerol (R09036, EC 2.3.1.-). Catalysed by lysophosphatidylcholine acyltransferase / lyso-PAF acetyltransferase: EUTSA_v10001388mg, EUTSA_v10018678mg; lysocardiolipin and lysophospholipid acyltransferase: EUTSA_v10018706mg, EUTSA_v10020918mg; lysophospholipid acyltransferase: EUTSA_v10007564mg, EUTSA_v10023446mg.
  L-Serine => Ethanolamine. L-Serine <=> Ethanolamine + CO2 (R12757, EC 4.1.1.-). Catalysed by serine decarboxylase: EUTSA_v10011430mg.

[Modules complete in this genome]
  Phosphatidylethanolamine (PE) biosynthesis, ethanolamine => PE (M00092)
